UDP-N-acetyl-alpha-D-glucosamine biosynthesis in Austwickia chelonae NBRC 105200

Class: Nucleotide-sugar biosynthesis. Proteins placed by automatic annotation (unreviewed entries).

Sub-pathway: UDP-N-acetyl-alpha-D-glucosamine from N-acetyl-alpha-D-glucosamine 1-phosphate
Step 1 of 1: UDP-N-acetylglucosamine diphosphorylase (EC 2.7.7.23); glucosamine-1-phosphate N-acetyltransferase (EC 2.3.1.157). Genes: glmU (AUCHE_08_02460, K6V729)
  N-acetyl-alpha-D-glucosamine 1-phosphate + UTP + H(+) = UDP-N-acetyl-alpha-D-glucosamine + diphosphate [RHEA:13509]
  alpha-D-glucosamine 1-phosphate + acetyl-CoA = N-acetyl-alpha-D-glucosamine 1-phosphate + CoA + H(+) [RHEA:13725]
